Serine biosynthesis in Halalkalibacter krulwichiae AM31D

Genome GCF_002109385.1 (Bacilli); 2 of 4 orthologous groups present.

- SerA, Phosphoglycerate dehydrogenase (COG0111; EC 1.1.1.95): BkAM31D_RS05845 (WP_066154067.1, 320 aa), BkAM31D_RS07105 (WP_066160003.1, 314 aa), BkAM31D_RS23045 (WP_066155200.1, 398 aa)
  (2R)-3-phosphoglycerate + NAD(+) = 3-phosphooxypyruvate + NADH + H(+)
- GlyA, Glycine/serine hydroxymethyltransferase (COG0112; EC 2.1.2.1): BkAM31D_RS22465 (WP_066154902.1, 415 aa)
  (6R)-5,10-methylene-5,6,7,8-tetrahydrofolate + glycine + H2O = (6S)-5,6,7,8-tetrahydrofolate + L-serine
Not found in this genome: SerC (COG1932), SerB (COG0560)
